Organism: Homo sapiens
Evidence: text mining, prediction, high-throughput screens or automatic expansion of pathway diagrams; not curated as such by hand

Text-mined or predicted regulation:
GLI2 (Transcription activator GLI2) represses transcription of [this gene product] [TFactS, DoRothEA confidence D; PMID 14691458]
TCF7 (Transcription factor 7) induces transcription of [this gene product] [TFactS, DoRothEA confidence D; PMID 15890249]
Transcription factors without a cited paper, each regulates transcription of [this gene product]: BCL11A, BCL3, BCLAF1, CHD2, E2F6, EBF1, ETS1, GABPA, IRF4, MEF2A, NFKB1, PAX5, PBX3, POU2F2, RXRA, SIN3A, SP1, SPI1, SRF, STAT3, TBP, TCF12, WRNIP1, ZBTB33, ZEB1 [ENCODE-distal]; CTCF, ESR1, GATA3, TFAP2C, ZNF263 [PAZAR, DoRothEA confidence D]; EGR1 [ENCODE-distal, PAZAR, DoRothEA confidence D]; FOXA1 [ARACNe-GTEx, PAZAR, DoRothEA confidence D]

Target: CEACAM6
Identifier: P40199
Protein name: Cell adhesion molecule CEACAM6